# Lipid metabolism > lipid trafficking > endoplasmic reticulum-plastid lipid transfer > lipid trafficking cofactor (TGD4)

Organism: Cucumis sativus L.
Source: MapMan bin assignment (PLAZA 5.0)

Genes assigned to this bin (1):
- CsaV3_6G000270

Identifier: 5.8.2.3
Parent bin: Lipid metabolism > lipid trafficking > endoplasmic reticulum-plastid lipid transfer
